One subsystem of Path2Models BMID000000140564, a genome-scale metabolic model of Phytophthora infestans (strain T30-4): 10 reactions and 9 genes.
The model assigns no subsystems; reactions are grouped by the KEGG pathway of their KEGG reaction, so a group may be only a fragment of its pathway. Arrows are two-way because the pipeline did not curate directions.

1. (S)-3-Hydroxybutanoyl-CoA hydro-lyase, EC 4.2.1.-, 4.2.1.116, 4.2.1.17, 4.2.1.55
   H2O + crotonoyl-CoA(4-) ⇌ (S)-3-hydroxybutanoyl-CoA(4-)  (intracellular)
   Genes: PITG_06693 or PITG_17406

2. (S)-3-Hydroxybutanoyl-CoA:NAD+ oxidoreductase, EC 1.1.1.157, 1.1.1.211, 1.1.1.35
   H(+) + NADH(2-) + acetoacetyl-CoA(4-) ⇌ (S)-3-hydroxybutanoyl-CoA(4-) + NAD(+)  (intracellular)
   Genes: PITG_08061

3. 2-oxoadipate dehydrogenase complex, EC 1.2.1.52, 1.2.4.2, 1.8.1.4, 2.3.1.61
   CoA + 2-oxoadipate(2-) + NAD(+) ⇌ NADH(2-) + CO(2) + glutaryl-CoA(5-)  (intracellular)
   Genes: PITG_16966

4. Glutaryl-CoA:(acceptor) 2,3-oxidoreductase (decarboxylating), EC 1.3.8.6, 1.3.99.7
   CO(2) + crotonoyl-CoA(4-) + a reduced electron-transfer flavoprotein ⇌ Electron-transferring flavoprotein + glutaryl-CoA(5-)  (intracellular)
   Genes: PITG_22928

5. Indole-3-acetaldehyde:NAD+ oxidoreductase, EC 1.2.1.3
   H2O + indole-3-acetaldehyde + NAD(+) ⇌ 2 H(+) + NADH(2-) + indole-3-acetate  (intracellular)
   Genes: PITG_05462 or PITG_10940

6. 5-Hydroxyindoleacetaldehyde:NAD+ oxidoreductase, EC 1.2.1.3
   2 H(+) + NADH(2-) + (5-hydroxyindol-3-yl)acetate ⇌ (5-hydroxyindol-3-yl)acetaldehyde + H2O + NAD(+)  (intracellular)
   Genes: PITG_05462 or PITG_10940

7. 5-hydroxyindoleacetaldehyde:oxygen oxidoreductase, EC 1.2.3.1
   H(+) + (5-hydroxyindol-3-yl)acetate + hydrogen peroxide ⇌ (5-hydroxyindol-3-yl)acetaldehyde + H2O + dioxygen  (intracellular)
   Genes: PITG_05462 or PITG_10940

8. R02670, EC 1.11.1.21, 1.11.1.6
   2 H(+) + 2 hydrogen peroxide + 2 superoxide + Cinnavalininate ⇌ 2 3-hydroxyanthranilate + 4 dioxygen  (intracellular)
   Genes: PITG_15248

9. 3-Hydroxy-L-kynurenine:2-oxoglutarate aminotransferase, EC 2.6.1.7
   2-oxoglutarate + 3-hydroxy-L-kynurenine zwitterion ⇌ 4-(2-amino-3-hydroxyphenyl)-2,4-dioxobutanoate + L-glutamate  (intracellular)
   Genes: PITG_03678

10. L-Kynurenine:2-oxoglutarate aminotransferase, EC 2.6.1.7
   2-oxoglutarate + L-kynurenine zwitterion ⇌ 4-(2-aminophenyl)-2,4-dioxobutanoate + L-glutamate  (intracellular)
   Genes: PITG_03678

Subsystem: Tryptophan metabolism